One subsystem of EMBL GEMs Corynebacterium freneyi DNF00450, a genome-scale metabolic model of Corynebacterium freneyi DNF00450: 19 reactions and 15 genes.
The model file names no subsystems; reactions are grouped by the subsystem or pathway that their identifiers have in BiGG, VMH, KEGG or MetaCyc, so a group may be only a fragment of its pathway.

reaction | equation | compartment | EC | gene rule | PMID
Acetylornithine deacetylase | N2-Acetyl-L-ornithine + H2O => Acetate + Ornithine | cytosol | 3.5.1.16 | - | -
Ornithine carbamoyltransferase | Carbamoyl phosphate + Ornithine <=> L-Citrulline + H+ + Phosphate | cytosol | 2.1.3.3 | WP_035119577.1 | -
Argininosuccinate synthase | L-Aspartate + ATP + L-Citrulline => AMP + N(omega)-(L-Arginino)succinate + H+ + Diphosphate | cytosol | 6.3.4.5 | WP_035119574.1 | -
Argininosuccinate lyase | N(omega)-(L-Arginino)succinate <=> L-Arginine + Fumarate | cytosol | 4.3.2.1 | WP_035119572.1 | -
Ornithine cyclodeaminase | Ornithine => Ammonium + L-Proline | cytosol | 4.3.1.12 | WP_035122337.1 or WP_035123047.1 | -
Acetylornithine transaminase | N2-Acetyl-L-ornithine + 2-Oxoglutarate <=> N-Acetyl-L-glutamate 5-semialdehyde + L-Glutamate | cytosol | 2.6.1.11 | WP_035119579.1 | -
N-acetyl-g-glutamyl-phosphate reductase | N-Acetyl-L-glutamate 5-semialdehyde + NADP+ + Phosphate <=> N-Acetyl-L-glutamyl 5-phosphate + H+ + NADPH | cytosol | 1.2.1.38 | WP_084082542.1 | -
N-acetylglutamate synthase | Acetyl-CoA + L-Glutamate => N-Acetyl-L-glutamate + CoA + H+ | cytosol | 2.3.1.1 | WP_035119593.1 | -
Acetylglutamate kinase | N-Acetyl-L-glutamate + ATP => N-Acetyl-L-glutamyl 5-phosphate + ADP | cytosol | 2.7.2.8 | - | -
Glutamate 5-kinase | ATP + L-Glutamate => ADP + L-Glutamate 5-phosphate | cytosol | 2.7.2.11 | WP_035120593.1 | -
Glutamate-5-semialdehyde dehydrogenase | L-Glutamate 5-phosphate + H+ + NADPH => L-Glutamate 5-semialdehyde + NADP+ + Phosphate | cytosol | 1.2.1.41 | WP_052054005.1 | -
L-glutamate 5-semialdehyde dehydratase (spontaneous) | L-Glutamate 5-semialdehyde => 1-Pyrroline-5-carboxylate + H+ + H2O | cytosol | - | none (spontaneous) | -
Pyrroline-5-carboxylate reductase | 1-Pyrroline-5-carboxylate + 2 H+ + NADPH => NADP+ + L-Proline | cytosol | 1.5.1.2 | WP_035120052.1 | -
Pyrroline-5-carboxylate reductase(nadh) | 1-Pyrroline-5-carboxylate + 2 H+ + NADH => NAD+ + L-Proline | cytosol | 1.5.99.8 | WP_035120052.1 | -
Glutamate 5 semialdehyde dehydrogenase | L-Glutamate 5-phosphate + H+ + NADH => L-Glutamate 5-semialdehyde + NAD+ + Phosphate | cytosol | 1.2.1.41 | WP_052054005.1 | -
Carbamoyl-phosphate synthase (glutamine-hydrolysing) | 2 ATP + L-Glutamine + H2O + Bicarbonate => 2 ADP + Carbamoyl phosphate + L-Glutamate + 2 H+ + Phosphate | cytosol | 6.3.5.5 | WP_035123994.1 or WP_084082959.1 | -
Putrescine Transaminase | 2-Oxoglutarate + Putrescine => 4-Aminobutanal + L-Glutamate | cytosol | 2.6.1.82 | - | -
Succinate-semialdehyde dehydrogenase (NAD) | H2O + NAD+ + Succinic semialdehyde => 2 H+ + NADH + Succinate | cytosol | 1.2.1.24 | WP_035122057.1 | -
Succinate-semialdehyde dehydrogenase (NADP) | H2O + NADP+ + Succinic semialdehyde => 2 H+ + NADPH + Succinate | cytosol | 1.2.1.79 | WP_035122057.1 or WP_035123117.1 | -

Genes: WP_035119593.1, WP_035119579.1, WP_084082542.1, WP_035119572.1, WP_035119574.1, WP_035123994.1, WP_084082959.1, WP_052054005.1, WP_035120593.1, WP_035119577.1, WP_035122337.1, WP_035123047.1, WP_035120052.1, WP_035122057.1, WP_035123117.1

Subsystem: Arginine and proline metabolism